A KEGG organism pathway
Organism: Salvelinus fontinalis (brook trout) (Eukaryotes > Animals > Fishes > other Teleostei)
Genes are placed on KEGG's reference pathway by orthology. The organism may not use every step.

Reaction sequence 1:
Step 1: 1-Phosphatidyl-D-myo-inositol => 1-Phosphatidyl-1D-myo-inositol 4-phosphate. ATP + 1-Phosphatidyl-D-myo-inositol <=> ADP + 1-Phosphatidyl-1D-myo-inositol 4-phosphate (R03361, EC 2.7.1.67). Catalysed by phosphatidylinositol 4-kinase A: 129813614, 129818725; phosphatidylinositol 4-kinase type 2: 129828742, 129841968, 129842011, 129859724; phosphatidylinositol 4-kinase B: 129819802, 129831182, 129856937, 129856944.
Step 2: 1-Phosphatidyl-1D-myo-inositol 4-phosphate => 1-Phosphatidyl-D-myo-inositol 4,5-bisphosphate. ATP + 1-Phosphatidyl-1D-myo-inositol 4-phosphate <=> ADP + 1-Phosphatidyl-D-myo-inositol 4,5-bisphosphate (R03469, EC 2.7.1.68). Catalysed by 1-phosphatidylinositol-4-phosphate 5-kinase: pip5k1ca (129810853), 129813904, 129818415, 129819512, 129824284, 129826466, 129838170, 129853698, 129857072, 129867251; phosphatidylinositol-4-phosphate 5-kinase-like protein 1: pip5kl1 (129818900), 129826145, 129853415, 129863614.
Step 3: 1-Phosphatidyl-D-myo-inositol 4,5-bisphosphate => D-myo-Inositol 1,4,5-trisphosphate. 1-Phosphatidyl-D-myo-inositol 4,5-bisphosphate + H2O <=> D-myo-Inositol 1,4,5-trisphosphate + 1,2-Diacyl-sn-glycerol (R03435, EC 3.1.4.11). Catalysed by phosphatidylinositol phospholipase C, gamma-1: plcg1 (129861464), 129869523; phosphatidylinositol phospholipase C, delta: 129813550, plcd4b (129816385), 129821373, 129823294, 129829156, 129832999, plcd4a (129840339), plcd3b (129854926), 129858876, 129859567; phosphatidylinositol phospholipase C, beta: 129811779, plcb2 (129812735), 129817199, 129817200, 129825349, 129825657, 129835746, 129865642; phosphatidylinositol phospholipase C, gamma-2: plcg2 (129867140); phosphatidylinositol phospholipase C, epsilon: 129829146, plce1 (129831034), 129836506, 129859129; phosphatidylinositol phospholipase C, zeta: 129861970; phosphatidylinositol phospholipase C, eta: plch2b (129815857), plch2a (129824408), 129829553, plch1 (129831680), 129846580.
Step 4: D-myo-Inositol 1,4,5-trisphosphate => 1D-myo-Inositol 1,3,4,5-tetrakisphosphate. ATP + D-myo-Inositol 1,4,5-trisphosphate <=> ADP + 1D-myo-Inositol 1,3,4,5-tetrakisphosphate (R03433, EC 2.7.1.127). Catalysed by 1D-myo-inositol-triphosphate 3-kinase: itpka (129811491), 129812665, 129816103, 129817438, 129821815, 129825136, 129832416, itpkca (129868574).

Reaction sequence 2:
Step 1: 1D-myo-Inositol 1,3,4,5-tetrakisphosphate => 1D-myo-Inositol 1,3,4-trisphosphate. 1D-myo-Inositol 1,3,4,5-tetrakisphosphate + H2O <=> 1D-myo-Inositol 1,3,4-trisphosphate + Orthophosphate (R03430, EC 3.1.3.56). Catalysed by inositol polyphosphate 5-phosphatase INPP5A: 129836166, 129853084, 129853574; inositol polyphosphate 5-phosphatase INPP5J/K: 129818567, inpp5ka (129821978), 129826364, 129853618, 129864027.
Step 2: 1D-myo-Inositol 1,3,4-trisphosphate => D-myo-Inositol 3,4-bisphosphate. 1D-myo-Inositol 1,3,4-trisphosphate + H2O <=> D-myo-Inositol 3,4-bisphosphate + Orthophosphate (R03427, EC 3.1.3.57). Catalysed by inositol polyphosphate 1-phosphatase: 129815354, 129845414.
Step 3: D-myo-Inositol 3,4-bisphosphate => 1D-myo-Inositol 3-phosphate. D-myo-Inositol 3,4-bisphosphate + H2O <=> 1D-myo-Inositol 3-phosphate + Orthophosphate (R04372, EC 3.1.3.66). Catalysed by inositol polyphosphate-4-phosphatase: 129840544, inpp4b (129846533), 129859819.
Step 4: 1D-myo-Inositol 3-phosphate => myo-Inositol. 1D-myo-Inositol 3-phosphate + H2O <=> myo-Inositol + Orthophosphate (R01187, EC 3.1.3.25). Catalysed by myo-inositol-1(or 4)-monophosphatase: 129822719, impa1 (129823527), impa2 (129859214).

Reaction sequence 3:
Step 1: 1D-myo-Inositol 1,3,4-trisphosphate => 1D-myo-Inositol 1,3,4,6-tetrakisphosphate. ATP + 1D-myo-Inositol 1,3,4-trisphosphate <=> ADP + 1D-myo-Inositol 1,3,4,6-tetrakisphosphate (R03429, EC 2.7.1.159). Catalysed by inositol-1,3,4-trisphosphate 5/6-kinase / inositol-tetrakisphosphate 1-kinase: itpk1b (129811726), 129812951, itpk1a (129817326).
Step 2: 1D-myo-Inositol 1,3,4,6-tetrakisphosphate => 1D-myo-Inositol 1,3,4,5,6-pentakisphosphate. ATP + 1D-myo-Inositol 1,3,4,6-tetrakisphosphate <=> ADP + 1D-myo-Inositol 1,3,4,5,6-pentakisphosphate (R03478, EC 2.7.1.140). Catalysed by inositol-polyphosphate multikinase: 129827317, ipmkb (129829110).
Step 3: 1D-myo-Inositol 1,3,4,5,6-pentakisphosphate => Phytic acid. Phytic acid + ADP <=> 1D-myo-Inositol 1,3,4,5,6-pentakisphosphate + ATP (R05202, EC 2.7.1.158). Catalysed by inositol-pentakisphosphate 2-kinase: ippk (129815805), 129851342.

Further reactions:
  1-Phosphatidyl-D-myo-inositol => Inositol 1-phosphate. 1-Phosphatidyl-D-myo-inositol + H2O <=> Inositol 1-phosphate + 1,2-Diacyl-sn-glycerol (R03332, EC 3.1.4.11, 4.6.1.13). Catalysed by phosphatidylinositol phospholipase C, gamma-1: plcg1, 129869523; 1-phosphatidylinositol phosphodiesterase: si:dkey-266f7.9 (129830553), 129856696; phosphatidylinositol phospholipase C, delta: 129813550, plcd4b, 129821373, 129823294, 129829156, 129832999, plcd4a, plcd3b, 129858876, 129859567; phosphatidylinositol phospholipase C, beta: 129811779, plcb2, 129817199, 129817200, 129825349, 129825657, 129835746, 129865642; phosphatidylinositol phospholipase C, gamma-2: plcg2; phosphatidylinositol phospholipase C, epsilon: 129829146, plce1, 129836506, 129859129; phosphatidylinositol phospholipase C, zeta: 129861970; phosphatidylinositol phospholipase C, eta: plch2b, plch2a, 129829553, plch1, 129846580.
  Inositol 1-phosphate => myo-Inositol. Inositol 1-phosphate + H2O <=> myo-Inositol + Orthophosphate (R01185, EC 3.1.3.25). Catalysed by myo-inositol-1(or 4)-monophosphatase: 129822719, impa1, impa2.
  3-Oxopropanoate => Acetyl-CoA. 3-Oxopropanoate + CoA + NAD+ <=> Acetyl-CoA + CO2 + NADH + H+ (R00705, EC 1.2.1.18, 1.2.1.27). Catalysed by malonate-semialdehyde dehydrogenase (acetylating) / methylmalonate-semialdehyde dehydrogenase: aldh6a1 (129811677), 129817210, 129825360.
  3-Oxopropanoate => Acetyl-CoA. 3-Oxopropanoate + CoA + NADP+ <=> Acetyl-CoA + CO2 + NADPH + H+ (R00706, EC 1.2.1.18). Catalysed by malonate-semialdehyde dehydrogenase (acetylating) / methylmalonate-semialdehyde dehydrogenase: aldh6a1, 129817210, 129825360.
  Glycerone phosphate => D-Glyceraldehyde 3-phosphate. D-Glyceraldehyde 3-phosphate <=> Glycerone phosphate (R01015, EC 5.3.1.1). Catalysed by triosephosphate isomerase (TIM): 129819717, tpi1a (129831270), 129837419, 129857747.
  myo-Inositol => D-Glucuronate. myo-Inositol + Oxygen <=> D-Glucuronate + H2O (R01184, EC 1.13.99.1). Catalysed by inositol oxygenase: miox (129862241).
  1-Phosphatidyl-D-myo-inositol => 1-Phosphatidyl-1D-myo-inositol 3-phosphate. ATP + 1-Phosphatidyl-D-myo-inositol <=> ADP + 1-Phosphatidyl-1D-myo-inositol 3-phosphate (R03362, EC 2.7.1.137, 2.7.1.154). Catalysed by phosphatidylinositol 3-kinase: 129865671; phosphatidylinositol-4-phosphate 3-kinase: 129815251, 129843373, 129854835, pik3c2g (129861968), pik3c2a (129862781).
  1-Phosphatidyl-1D-myo-inositol 3-phosphate => 1-Phosphatidyl-D-myo-inositol. 1-Phosphatidyl-1D-myo-inositol 3-phosphate + H2O <=> 1-Phosphatidyl-D-myo-inositol + Orthophosphate (R03363, EC 3.1.3.64, 3.1.3.67). Catalysed by myotubularin: 129835499, 129865600; phosphatidylinositol-3,4,5-trisphosphate 3-phosphatase and dual-specificity protein phosphatase PTEN: 129828758, 129829121, 129836355, 129857372.
  Phosphatidylinositol-3,4,5-trisphosphate => 1-Phosphatidyl-D-myo-inositol 4,5-bisphosphate. Phosphatidylinositol-3,4,5-trisphosphate + H2O <=> 1-Phosphatidyl-D-myo-inositol 4,5-bisphosphate + Orthophosphate (R04513, EC 3.1.3.67). Catalysed by phosphatidylinositol-3,4,5-trisphosphate 3-phosphatase and dual-specificity protein phosphatase PTEN: 129828758, 129829121, 129836355, 129857372.
  1-Phosphatidyl-D-myo-inositol 4,5-bisphosphate => 1-Phosphatidyl-1D-myo-inositol 4-phosphate. 1-Phosphatidyl-D-myo-inositol 4,5-bisphosphate + H2O <=> 1-Phosphatidyl-1D-myo-inositol 4-phosphate + Orthophosphate (R04404, EC 3.1.3.36). Catalysed by inositol polyphosphate 5-phosphatase INPP5B/F: ocrl (129828004), 129838106, 129857727, 129858222; inositol polyphosphate 5-phosphatase INPP5E: 129826110, 129853304; synaptojanin: synj1 (129864134).
  1-Phosphatidyl-1D-myo-inositol 4-phosphate => 1-Phosphatidyl-1D-myo-inositol 3,4-bisphosphate. ATP + 1-Phosphatidyl-1D-myo-inositol 4-phosphate <=> ADP + 1-Phosphatidyl-1D-myo-inositol 3,4-bisphosphate (R05795, EC 2.7.1.154). Catalysed by phosphatidylinositol-4-phosphate 3-kinase: 129815251, 129843373, 129854835, pik3c2g, pik3c2a.
  1-Phosphatidyl-1D-myo-inositol 3,4-bisphosphate => 1-Phosphatidyl-1D-myo-inositol 3-phosphate. 1-Phosphatidyl-1D-myo-inositol 3,4-bisphosphate + H2O <=> 1-Phosphatidyl-1D-myo-inositol 3-phosphate + Orthophosphate (R07299, EC 3.1.3.66). Catalysed by inositol polyphosphate-4-phosphatase: 129840544, inpp4b, 129859819.
  1-Phosphatidyl-1D-myo-inositol 3-phosphate => 1-Phosphatidyl-1D-myo-inositol 3,5-bisphosphate. ATP + 1-Phosphatidyl-1D-myo-inositol 3-phosphate <=> ADP + 1-Phosphatidyl-1D-myo-inositol 3,5-bisphosphate (R05802, EC 2.7.1.150). Catalysed by 1-phosphatidylinositol-3-phosphate 5-kinase: 129816617, 129821128.
  1-Phosphatidyl-1D-myo-inositol 3,5-bisphosphate => 1-Phosphatidyl-1D-myo-inositol 5-phosphate. 1-Phosphatidyl-1D-myo-inositol 3,5-bisphosphate + H2O <=> 1-Phosphatidyl-1D-myo-inositol 5-phosphate + Orthophosphate (R10928, EC 3.1.3.95). Catalysed by myotubularin: 129835499, 129865600; myotubularin-related protein 1/2: 129816471, 129835498, 129865598, 129868533; myotubularin-related protein 3/4: 129822175, 129826179, 129853386, mtmr4 (129867995); myotubularin-related protein 6/7/8: 129822968, mtmr7a (129827556), 129830781, 129830785, 129858985, mtmr8 (129868603); myotubularin-related protein 14: 129815659, 129841093.
  1-Phosphatidyl-1D-myo-inositol 5-phosphate => 1-Phosphatidyl-D-myo-inositol 4,5-bisphosphate. ATP + 1-Phosphatidyl-1D-myo-inositol 5-phosphate <=> ADP + 1-Phosphatidyl-D-myo-inositol 4,5-bisphosphate (R05803, EC 2.7.1.149). Catalysed by 1-phosphatidylinositol-5-phosphate 4-kinase: pip4k2aa (129822993), 129829721, 129837604, 129839809, 129846201, 129859031, pip4k2ca (129860592).
  1-Phosphatidyl-D-myo-inositol 4,5-bisphosphate => Phosphatidylinositol-3,4,5-trisphosphate. ATP + 1-Phosphatidyl-D-myo-inositol 4,5-bisphosphate <=> ADP + Phosphatidylinositol-3,4,5-trisphosphate (R04545, EC 2.7.1.153). Catalysed by phosphatidylinositol-4,5-bisphosphate 3-kinase catalytic subunit alpha/beta/delta: pik3ca (129810535), 129814381, 129822350, 129823769, pik3cd (129830130), 129831796, 129866024; phosphatidylinositol-4,5-bisphosphate 3-kinase catalytic subunit gamma: si:rp71-17i16.5 (129830065), 129838548, 129865367.
  Phosphatidylinositol-3,4,5-trisphosphate => 1-Phosphatidyl-1D-myo-inositol 3,4-bisphosphate. Phosphatidylinositol-3,4,5-trisphosphate + H2O <=> 1-Phosphatidyl-1D-myo-inositol 3,4-bisphosphate + Orthophosphate (R09827, EC 3.1.3.36, 3.1.3.86). Catalysed by inositol polyphosphate 5-phosphatase INPP5B/F: ocrl, 129838106, 129857727, 129858222; phosphatidylinositol-3,4,5-trisphosphate 5-phosphatase 1: inpp5d (129867624), 129869460; phosphatidylinositol-3,4,5-trisphosphate 5-phosphatase 2: 129821886, 129827695, 129831711, 129858036; inositol polyphosphate 5-phosphatase INPP5E: 129826110, 129853304; synaptojanin: synj1.
  1-Phosphatidyl-1D-myo-inositol 3,5-bisphosphate => 1-Phosphatidyl-1D-myo-inositol 3-phosphate. 1-Phosphatidyl-1D-myo-inositol 3,5-bisphosphate + H2O <=> 1-Phosphatidyl-1D-myo-inositol 3-phosphate + Orthophosphate (R12124, EC 3.1.3.-). Catalysed by phosphatidylinositol 3,5-bisphosphate 5-phosphatase: fig4a (129825308).
  1-Phosphatidyl-1D-myo-inositol 4-phosphate => 1-Phosphatidyl-D-myo-inositol. 1-Phosphatidyl-1D-myo-inositol 4-phosphate + H2O <=> 1-Phosphatidyl-D-myo-inositol + Orthophosphate (R11680, EC 3.1.3.-). Catalysed by phosphatidylinositol 4-phosphatase: inpp5f (129836103), 129853564.
  D-myo-Inositol 1,4,5-trisphosphate => 1D-myo-Inositol 1,4-bisphosphate. D-myo-Inositol 1,4,5-trisphosphate + H2O <=> 1D-myo-Inositol 1,4-bisphosphate + Orthophosphate (R03394, EC 3.1.3.56). Catalysed by inositol polyphosphate 5-phosphatase INPP5A: 129836166, 129853084, 129853574; inositol polyphosphate 5-phosphatase INPP5J/K: 129818567, inpp5ka, 129826364, 129853618, 129864027.
  1D-myo-Inositol 1,4-bisphosphate => myo-Inositol 4-phosphate. 1D-myo-Inositol 1,4-bisphosphate + H2O <=> myo-Inositol 4-phosphate + Orthophosphate (R03393, EC 3.1.3.57). Catalysed by inositol polyphosphate 1-phosphatase: 129815354, 129845414.
  myo-Inositol 4-phosphate => myo-Inositol. myo-Inositol 4-phosphate + H2O <=> myo-Inositol + Orthophosphate (R01186, EC 3.1.3.25). Catalysed by myo-inositol-1(or 4)-monophosphatase: 129822719, impa1, impa2.
  D-myo-Inositol 1,4,5-trisphosphate => 1D-myo-Inositol 1,4,5,6-tetrakisphosphate. ATP + D-myo-Inositol 1,4,5-trisphosphate <=> ADP + 1D-myo-Inositol 1,4,5,6-tetrakisphosphate (R05800, EC 2.7.1.151). Catalysed by inositol-polyphosphate multikinase: 129827317, ipmkb.
  1D-myo-Inositol 1,4,5,6-tetrakisphosphate => 1D-myo-Inositol 1,3,4,5,6-pentakisphosphate. ATP + 1D-myo-Inositol 1,4,5,6-tetrakisphosphate <=> ADP + 1D-myo-Inositol 1,3,4,5,6-pentakisphosphate (R05801, EC 2.7.1.151). Catalysed by inositol-polyphosphate multikinase: 129827317, ipmkb.
  1D-myo-Inositol 1,3,4,5-tetrakisphosphate => D-myo-Inositol 1,4,5-trisphosphate. 1D-myo-Inositol 1,3,4,5-tetrakisphosphate + H2O <=> D-myo-Inositol 1,4,5-trisphosphate + Orthophosphate (R03434, EC 3.1.3.62). Catalysed by multiple inositol-polyphosphate phosphatase / 2,3-bisphosphoglycerate 3-phosphatase: 129829119, 129836353.
  1D-myo-Inositol 1,3,4-trisphosphate => 1D-myo-Inositol 1,3,4,5-tetrakisphosphate. ATP + 1D-myo-Inositol 1,3,4-trisphosphate <=> ADP + 1D-myo-Inositol 1,3,4,5-tetrakisphosphate (R03428, EC 2.7.1.159). Catalysed by inositol-1,3,4-trisphosphate 5/6-kinase / inositol-tetrakisphosphate 1-kinase: itpk1b, 129812951, itpk1a.
  Phytic acid => 1-Diphosinositol pentakisphosphate. ATP + Phytic acid <=> ADP + 1-Diphosinositol pentakisphosphate (R05799, EC 2.7.4.24). Catalysed by inositol-hexakisphosphate/diphosphoinositol-pentakisphosphate 1-kinase: ppip5k2 (129819023), ppip5k1a (129854572), 129862804.
  1-Diphosinositol pentakisphosphate => 1D-myo-Inositol 1,5-bis(diphosphate) 2,3,4,6-tetrakisphosphate. ATP + 1-Diphosinositol pentakisphosphate <=> ADP + 1D-myo-Inositol 1,5-bis(diphosphate) 2,3,4,6-tetrakisphosphate (R10548, EC 2.7.4.21). Catalysed by inositol-hexakisphosphate 5-kinase: 129815076, 129815486, 129815780, 129847568, 129851062, 129851377.
  Phytic acid => 5-PP-InsP5. ATP + Phytic acid <=> ADP + 5-PP-InsP5 (R09087, EC 2.7.4.21). Catalysed by inositol-hexakisphosphate 5-kinase: 129815076, 129815486, 129815780, 129847568, 129851062, 129851377.
  5-PP-InsP5 => 1D-myo-Inositol 1,5-bis(diphosphate) 2,3,4,6-tetrakisphosphate. ATP + 5-PP-InsP5 <=> ADP + 1D-myo-Inositol 1,5-bis(diphosphate) 2,3,4,6-tetrakisphosphate (R08964, EC 2.7.4.24). Catalysed by inositol-hexakisphosphate/diphosphoinositol-pentakisphosphate 1-kinase: ppip5k2, ppip5k1a, 129862804.
  D-myo-Inositol 1,3-bisphosphate => Inositol 1-phosphate. D-myo-Inositol 1,3-bisphosphate + H2O <=> Inositol 1-phosphate + Orthophosphate (R03330, EC 3.1.3.64). Catalysed by myotubularin: 129835499, 129865600.
  1D-myo-Inositol 3,4,5,6-tetrakisphosphate <=> 1D-myo-Inositol 1,3,4,5,6-pentakisphosphate. ATP + 1D-myo-Inositol 3,4,5,6-tetrakisphosphate <=> ADP + 1D-myo-Inositol 1,3,4,5,6-pentakisphosphate (R03479, EC 2.7.1.134). Catalysed by inositol-1,3,4-trisphosphate 5/6-kinase / inositol-tetrakisphosphate 1-kinase: itpk1b, 129812951, itpk1a.
  D-Glucose 6-phosphate <=> 1D-myo-Inositol 3-phosphate (R07324, EC 5.5.1.4). Catalysed by myo-inositol-1-phosphate synthase: 129840363, 129859741.

Name of this pathway: Inositol phosphate metabolism - Salvelinus fontinalis (brook trout)
KEGG pathway sfon00562
Class: Metabolism > Carbohydrate metabolism

Modules complete in this genome:
  Inositol phosphate metabolism, PI=> PIP2 => Ins(1,4,5)P3 => Ins(1,3,4,5)P4 (M00130)
  Inositol phosphate metabolism, Ins(1,3,4,5)P4 => Ins(1,3,4)P3 => myo-inositol (M00131)
  Inositol phosphate metabolism, Ins(1,3,4)P3 => phytate (M00132)
